Pyrimidine metabolism in Auricoccus indicus S31
Subsystem of EMBL GEMs Auricoccus indicus S31, a genome-scale metabolic model of Auricoccus indicus S31. It holds 4 reactions and 3 genes.
The model file names no subsystems; reactions are grouped by the subsystem or pathway that their identifiers have in BiGG, VMH, KEGG or MetaCyc, so a group may be only a fragment of its pathway.

1. DCMP deaminase, EC 3.5.4.12
   DCMP + H+ + H2O <-> DUMP + Ammonium  (cytosol)
   Genes: WP_077140118.1

2. Pyrimidine-nucleoside phosphorylase (cytosine), EC 2.4.2.2
   Cytosine + Alpha-D-Ribose 1-phosphate -> Cytidine + Phosphate  (cytosol)
   Genes: WP_077139659.1

3. ITP:cytidine 5'-phosphotransferase, EC 2.7.1.48
   Cytidine + ITP -> CMP + H+ + IDP  (cytosol)
   Genes: WP_077140106.1

4. Uridine kinase (ITP:Uridine), EC 2.7.1.48
   ITP + Uridine -> H+ + IDP + UMP  (cytosol)
   Genes: WP_077140106.1

Genes: WP_077140118.1, WP_077140106.1, WP_077139659.1